Organism: Setaria viridis
Source: MapMan bin assignment (PLAZA 5.0)

Component RanBPM/GID1 (1):
LOC117857753

Ligase component GID2 (1):
LOC117852700

Component GID3 (2):
LOC117840086, LOC117839599

Component GID4/GID10 (1):
LOC117858232

Component GID5 (1):
LOC117833701

Deubiquitinase component (1):
- LOC117856764 (ubiquitin carboxyl-terminal hydrolase 14)

Component GID7 (2):
LOC117837917, LOC117860533

Component GID8 (1):
LOC117837755

Component GID9 (1):
LOC117864075

MapMan bin: Protein homeostasis > ubiquitin-proteasome system > N-degron pathways > Pro/N-degron pathway > GID ubiquitination complex
Identifier: 19.2.1.3.1
Parent bin: Protein homeostasis > ubiquitin-proteasome system > N-degron pathways > Pro/N-degron pathway
Child terms with annotated genes: Protein homeostasis > ubiquitin-proteasome system > N-degron pathways > Pro/N-degron pathway > GID ubiquitination complex > component RanBPM/GID1 (1); Protein homeostasis > ubiquitin-proteasome system > N-degron pathways > Pro/N-degron pathway > GID ubiquitination complex > ubiquitin ligase component GID2 (1); Protein homeostasis > ubiquitin-proteasome system > N-degron pathways > Pro/N-degron pathway > GID ubiquitination complex > ubiquitin-conjugating component GID3 (2); Protein homeostasis > ubiquitin-proteasome system > N-degron pathways > Pro/N-degron pathway > GID ubiquitination complex > N-recognin component GID4/GID10 (1); Protein homeostasis > ubiquitin-proteasome system > N-degron pathways > Pro/N-degron pathway > GID ubiquitination complex > component GID5 (1); Protein homeostasis > ubiquitin-proteasome system > N-degron pathways > Pro/N-degron pathway > GID ubiquitination complex > deubiquitinase component (GID6/UBP14) (1); Protein homeostasis > ubiquitin-proteasome system > N-degron pathways > Pro/N-degron pathway > GID ubiquitination complex > component GID7 (2); Protein homeostasis > ubiquitin-proteasome system > N-degron pathways > Pro/N-degron pathway > GID ubiquitination complex > component GID8 (1); Protein homeostasis > ubiquitin-proteasome system > N-degron pathways > Pro/N-degron pathway > GID ubiquitination complex > component GID9 (1)
